Flagellar assembly - Metabacillus dongyingensis
KEGG pathway mdg02040
Organism: Metabacillus dongyingensis (Prokaryotes > Bacteria > Bacilli > Metabacillus)
The steps and any description are KEGG's general ones. This genome's genes are matched to them by orthology.
Class: Cellular Processes > Cell motility

[Genes]
  fliE (K8L98_10980): flagellar hook-basal body complex protein FliE [K02408]
  fliF (K8L98_10985): flagellar M-ring protein FliF [K02409]
  fliG (K8L98_10990): flagellar motor switch protein FliG [K02410]
  fliH (K8L98_10995): flagellar assembly protein FliH [K02411]
  fliI (K8L98_11000): flagellar protein export ATPase FliI [K02412; EC 7.4.2.8]
  fliJ (K8L98_11005): flagellar biosynthesis chaperone FliJ [K02413]
  K8L98_11015: flagellar hook-length control protein FliK [K02414]
  fliL (K8L98_11040): flagellar basal body-associated protein FliL [K02415]
  fliM (K8L98_11045): flagellar motor switch protein FliM [K02416]
  fliY (K8L98_11050): flagellar motor switch phosphatase FliY [K02417]
  fliO (K8L98_11060): flagellar biosynthetic protein FliO [K02418]
  fliP (K8L98_11065): flagellar type III secretion system pore protein FliP [K02419]
  fliQ (K8L98_11070): flagellar biosynthesis protein FliQ [K02420]
  fliR (K8L98_11075): flagellar type III secretion system protein FliR [K02421]
  flhA (K8L98_11085): flagellar biosynthesis protein FlhA [K02400]
  flhB (K8L98_11080): flagellar biosynthesis protein FlhB [K02401]
  flgB (K8L98_10970): flagellar basal body rod protein FlgB [K02387]
  flgC (K8L98_10975): flagellar basal body rod protein FlgC [K02388]
  flgD (K8L98_11020): flagellar hook assembly protein FlgD [K02389]
  flgG (K8L98_11030): flagellar basal body rod protein FlgG [K02390]
  K8L98_23555: flagellar hook-basal body protein [K02391]
  K8L98_23550: flagellar hook-basal body protein [K02392]
  flgK (K8L98_23060): flagellar hook-associated protein FlgK [K02396]
  flgL (K8L98_23055): flagellar hook-associated protein FlgL [K02397]
  hag (K8L98_23035): flagellin Hag [K02406]
  fliD (K8L98_23025): flagellar filament capping protein FliD [K02407]
  fliS (K8L98_23020): flagellar export chaperone FliS [K02422]
  K8L98_23015: flagellar protein FliT [K02423]
  motA (K8L98_09060): flagellar motor stator protein MotA [K02556]
  motB (K8L98_09055): flagellar motor protein MotB [K02557]
  flgM (K8L98_23070): flagellar biosynthesis anti-sigma factor FlgM [K02398]
  K8L98_14505: transporter substrate-binding domain-containing protein [K02424]
  K8L98_04745: amino acid ABC transporter substrate-binding protein [K02424]
  rpoD (K8L98_17820): RNA polymerase sigma factor RpoD [K03086]
  rpoN (K8L98_22655): RNA polymerase factor sigma-54 [K03092]
  K8L98_11125: FliA/WhiG family RNA polymerase sigma factor [K02405]
